# Terpenoid backbone biosynthesis - Nilaparvata lugens (brown planthopper)
KEGG pathway nlu00900
Organism: Nilaparvata lugens (brown planthopper) (Eukaryotes > Animals > Insects > other Insecta)
The steps and any description are KEGG's general ones. This genome's genes are matched to them by orthology.
Class: Metabolism > Metabolism of terpenoids and polyketides

Terpenoids, also known as isoprenoids, are a large class of natural products consisting of isoprene (C5) units. There are two biosynthetic pathways, the mevalonate pathway and the non-mevalonate pathway or the MEP/DOXP pathway, for the terpenoid building blocks: isopentenyl diphosphate (IPP) and dimethylallyl diphosphate (DMAPP). The action of prenyltransferases then generates higher-order building blocks: geranyl diphosphate (GPP), farsenyl diphosphate (FPP), and geranylgeranyl diphosphate (GGPP), which are the precursors of monoterpenoids (C10), sesquiterpenoids (C15), and diterpenoids (C20), respectively. Condensation of these building blocks gives rise to the precursors of sterols (C30) and carotenoids (C40). The MEP/DOXP pathway is absent in higher animals and fungi, but in green plants the MEP/DOXP and mevalonate pathways co-exist in separate cellular compartments. The MEP/DOXP pathway, operating in the plastids, is responsible for the formation of essential oil monoterpenes and linalyl acetate, some sesquiterpenes, diterpenes, and carotenoids and phytol. The mevalonate pathway, operating in the cytosol, gives rise to triterpenes, sterols, and most sesquiterpenes.

## C5 isoprenoid biosynthesis, mevalonate pathway (module M00095, complete in this genome)
Step 1: Acetyl-CoA <=> Acetoacetyl-CoA. 2 Acetyl-CoA <=> CoA + Acetoacetyl-CoA (R00238, EC 2.3.1.9). Catalysed by acetyl-CoA C-acetyltransferase: 111059604.
Step 2: Acetoacetyl-CoA + Acetyl-CoA => (S)-3-Hydroxy-3-methylglutaryl-CoA. (S)-3-Hydroxy-3-methylglutaryl-CoA + CoA <=> Acetyl-CoA + H2O + Acetoacetyl-CoA (R01978, EC 2.3.3.10). Catalysed by hydroxymethylglutaryl-CoA synthase: 111060480.
Step 3: (S)-3-Hydroxy-3-methylglutaryl-CoA => (R)-Mevalonate. (R)-Mevalonate + CoA + 2 NADP+ <=> (S)-3-Hydroxy-3-methylglutaryl-CoA + 2 NADPH + 2 H+ (R02082, EC 1.1.1.34). Catalysed by hydroxymethylglutaryl-CoA reductase (NADPH): Hmgcr (111049687).
Step 4: (R)-Mevalonate => (R)-5-Phosphomevalonate. ATP + (R)-Mevalonate <=> ADP + (R)-5-Phosphomevalonate (R02245, EC 2.7.1.36). Catalysed by mevalonate kinase: 111050971.
Step 5: (R)-5-Phosphomevalonate => (R)-5-Diphosphomevalonate. ATP + (R)-5-Phosphomevalonate <=> ADP + (R)-5-Diphosphomevalonate (R03245, EC 2.7.4.2). Catalysed by phosphomevalonate kinase: 111060526.
Step 6: (R)-5-Diphosphomevalonate => Isopentenyl diphosphate. ATP + (R)-5-Diphosphomevalonate <=> ADP + Orthophosphate + Isopentenyl diphosphate + CO2 (R01121, EC 4.1.1.33). Catalysed by diphosphomevalonate decarboxylase: Mvd (111064242).
Step 7: Isopentenyl diphosphate <=> Dimethylallyl diphosphate (R01123, EC 5.3.3.2). Catalysed by isopentenyl-diphosphate Delta-isomerase: 120348742, 111046213.

## C10-C20 isoprenoid biosynthesis, non-plant eukaryotes (module M00367, complete in this genome)
Step 1: Dimethylallyl diphosphate + Isopentenyl diphosphate => Geranyl diphosphate. Dimethylallyl diphosphate + Isopentenyl diphosphate <=> Diphosphate + Geranyl diphosphate (R01658, EC 2.5.1.1). Catalysed by farnesyl diphosphate synthase: 111044085, 111044850, 111046137; geranylgeranyl diphosphate synthase, type III: qm (111047526).
Step 2: Geranyl diphosphate + Isopentenyl diphosphate => trans,trans-Farnesyl diphosphate. Geranyl diphosphate + Isopentenyl diphosphate <=> Diphosphate + trans,trans-Farnesyl diphosphate (R02003, EC 2.5.1.10). Catalysed by farnesyl diphosphate synthase: 111044085, 111044850, 111046137; geranylgeranyl diphosphate synthase, type III: qm.
Step 3: trans,trans-Farnesyl diphosphate + Isopentenyl diphosphate => Geranylgeranyl diphosphate. trans,trans-Farnesyl diphosphate + Isopentenyl diphosphate <=> Diphosphate + Geranylgeranyl diphosphate (R02061, EC 2.5.1.29). Catalysed by geranylgeranyl diphosphate synthase, type III: qm.

## Further reactions
- trans,trans-Farnesyl diphosphate => ditrans,polycis-Polyprenyl diphosphate. trans,trans-Farnesyl diphosphate + n Isopentenyl diphosphate <=> ditrans,polycis-Polyprenyl diphosphate + n Diphosphate (R05556, EC 2.5.1.87). Catalysed by ditrans,polycis-polyprenyl diphosphate synthase: 111055578; dehydrodolichyl diphosphate syntase complex subunit NUS1: Tango14 (111045940).
- (2E,6E)-Farnesol <=> 2-trans,6-trans-Farnesal. (2E,6E)-Farnesol + NADP+ <=> 2-trans,6-trans-Farnesal + NADPH + H+ (R03264, EC 1.1.1.216). Catalysed by NADP+-dependent farnesol dehydrogenase: 111054595, 120353656, 111054803, 111056544.
- trans,trans-Farnesyl diphosphate => all-trans-Decaprenyl diphosphate. trans,trans-Farnesyl diphosphate + 7 Isopentenyl diphosphate <=> all-trans-Decaprenyl diphosphate + 7 Diphosphate (R09249, EC 2.5.1.91). Catalysed by decaprenyl-diphosphate synthase subunit 1: qless (111045969); decaprenyl-diphosphate synthase subunit 2: Pdss2 (111049097).
- trans,trans-Farnesyl diphosphate => S-Farnesyl protein. trans,trans-Farnesyl diphosphate + Protein-cysteine <=> S-Farnesyl protein + Diphosphate (R09844, EC 2.5.1.58). Catalysed by protein farnesyltransferase subunit beta: 120351005, 111059320; protein farnesyltransferase/geranylgeranyltransferase type-1 subunit alpha: 120356367, 111047958.
- S-Farnesyl protein => Protein C-terminal S-farnesyl-L-cysteine. S-Farnesyl protein + H2O <=> Protein C-terminal S-farnesyl-L-cysteine + Peptide (R09845, EC 3.4.24.84). Catalysed by STE24 endopeptidase: 111051823, 120352289; intramembrane prenyl-peptidase: 120350785, Sras (111046216).
- Protein C-terminal S-farnesyl-L-cysteine => Protein C-terminal S-farnesyl-L-cysteine methyl ester. S-Adenosyl-L-methionine + Protein C-terminal S-farnesyl-L-cysteine <=> S-Adenosyl-L-homocysteine + Protein C-terminal S-farnesyl-L-cysteine methyl ester (R04496, EC 2.1.1.100). Catalysed by protein-S-isoprenylcysteine O-methyltransferase: ste14 (111044299).
- Farnesylcysteine => 2-trans,6-trans-Farnesal. Farnesylcysteine + Oxygen + H2O <=> 2-trans,6-trans-Farnesal + L-Cysteine + Hydrogen peroxide (R09562, EC 1.8.3.5, 1.8.3.6). Catalysed by prenylcysteine oxidase / farnesylcysteine lyase: 120354361, 111049375.

## Compounds on the reference map, across all species
Pyruvate; Acetyl-CoA; D-Glyceraldehyde 3-phosphate; Isopentenyl diphosphate; Dimethylallyl diphosphate; Acetoacetyl-CoA; Geranyl diphosphate; Geranylgeranyl diphosphate; (S)-3-Hydroxy-3-methylglutaryl-CoA; (R)-Mevalonate; trans,trans-Farnesyl diphosphate; (R)-5-Phosphomevalonate; (2E,6E)-Farnesol; (R)-5-Diphosphomevalonate; all-trans-Hexaprenyl diphosphate; cis-1,4-Polyisoprene; 2-trans,6-trans-Farnesal; all-trans-Nonaprenyl diphosphate; all-trans-Octaprenyl diphosphate; all-trans-Heptaprenyl diphosphate; Protein C-terminal S-farnesyl-L-cysteine; di-trans,poly-cis-Undecaprenyl diphosphate; Protein C-terminal S-farnesyl-L-cysteine methyl ester; Phytyl diphosphate; ditrans,polycis-Polyprenyl diphosphate; Polyprenol; 2-C-Methyl-D-erythritol 4-phosphate; 4-(Cytidine 5'-diphospho)-2-C-methyl-D-erythritol; 2-Phospho-4-(cytidine 5'-diphospho)-2-C-methyl-D-erythritol; 1-Deoxy-D-xylulose 5-phosphate; 2-C-Methyl-D-erythritol 2,4-cyclodiphosphate; 1-Hydroxy-2-methyl-2-butenyl 4-diphosphate; Isoprene; 2-cis,6-trans-Farnesyl diphosphate; all-trans-Decaprenyl diphosphate; trans,octacis-Decaprenyl diphosphate; Farnesylcysteine; 2-cis,6-cis-Farnesyl diphosphate; tritrans,heptacis-Undecaprenyl diphosphate; trans,polycis-Polyprenyl diphosphate; S-Farnesyl protein; trans,trans-Farnesyl phosphate; Isopentenyl phosphate; (R)-Mevalonate 3-phosphate; (R)-Mevalonate 3,5-bisphosphate; trans-Anhydromevalonate 5-phosphate

## Modules complete in this genome
- C10-C20 isoprenoid biosynthesis, non-plant eukaryotes (M00367)
- C5 isoprenoid biosynthesis, mevalonate pathway (M00095)

## Related pathways
- Glycolysis / Gluconeogenesis; Steroid biosynthesis; Ubiquinone and other terpenoid-quinone biosynthesis; Cysteine and methionine metabolism; N-Glycan biosynthesis
